# stress > abiotic

Organism: Physcomitrium patens
Source: MapMan bin assignment (MapMan 3, cosmoss V1.6)
Further genes annotated only to more specific terms: 405

Genes assigned to this bin (36):
Pp1s10_130V6.1 Pp1s12_186V6.1 Pp1s12_186V6.2 Pp1s12_186V6.3 Pp1s136_162V6.1 Pp1s136_162V6.2 Pp1s136_162V6.3 Pp1s136_162V6.4 Pp1s136_162V6.5 Pp1s136_162V6.6 Pp1s136_162V6.7 Pp1s136_162V6.8 Pp1s136_162V6.9 Pp1s154_115V6.1 Pp1s156_36V6.1 Pp1s159_20V6.1 Pp1s18_72V6.1 Pp1s199_32V6.1 Pp1s199_32V6.2 Pp1s241_46V6.1 Pp1s281_123V6.1 Pp1s28_178V6.1 Pp1s293_29V6.1 Pp1s370_6V6.1 Pp1s370_6V6.2
Pp1s370_6V6.3 Pp1s370_6V6.4 Pp1s370_6V6.5 Pp1s403_10V6.1 Pp1s403_50V6.1 Pp1s7_47V6.1 Pp1s83_45V6.1 Pp1s8_109V6.1 Pp1s98_43V6.1 Pp1s98_43V6.2 Pp1s9_138V6.1

Identifier: 20.2
Parent bin: stress
Child terms with annotated genes: stress > abiotic > heat (201); stress > abiotic > cold (20); stress > abiotic > drought/salt (78); stress > abiotic > touch/wounding (27); stress > abiotic > light (26); stress > abiotic > unspecified (63)
